Sulfur metabolism in Photobacterium phosphoreum
Subsystem of Photobacterium_phosphoreum_S20_bc16_testmultiplegenomes (TheMEMOLab/SalmonMicrobialGenomeAtlas_SMGA), a genome-scale metabolic model of Photobacterium phosphoreum. It holds 5 reactions and 9 genes.

1. Sulfate adenyltransferase, EC 2.7.7.4
   ATP + GTP + H2O + sulfate → 5-adenylyl sulfate(2-) + GDP + phosphate + Diphosphate  (cytosol)
   Genes: Photobacterium_phosphoreum_S20_bc16__testmultiplegenomes.RAST.CDS.1512 and Photobacterium_phosphoreum_S20_bc16__testmultiplegenomes.RAST.CDS.1511

2. sulfite reductase (NADPH2), EC 1.8.1.2
   3 H2O + Hydrogen sulfide + 3 NADP+ ⇌ 5 H+ + 3 NADPH + Sulfite  (cytosol)
   Genes: Photobacterium_phosphoreum_S20_bc16__testmultiplegenomes.RAST.CDS.1523 and Photobacterium_phosphoreum_S20_bc16__testmultiplegenomes.RAST.CDS.1522

3. Thiosulfate Sulfurtransferase
   hydrogen cyanide + thiosulfate(2-) ⇌ H+ + Sulfite + thiocyanate  (cytosol)
   Genes: (Photobacterium_phosphoreum_S20_bc16__testmultiplegenomes.RAST.CDS.2831 or Photobacterium_phosphoreum_S20_bc16__testmultiplegenomes.RAST.CDS.468) or Photobacterium_phosphoreum_S20_bc16__testmultiplegenomes.RAST.CDS.1889

4. AMP,sulfite:thioredoxin-disulfide oxidoreductase(adenosine-5-phosphosulfate-forming)
   H2O + Phosphoadenosine phosphosulfate + Reduced thioredoxin → AMP + 2 H+ + phosphate + Sulfite + Oxidized thioredoxin  (cytosol)
   Genes: Photobacterium_phosphoreum_S20_bc16__testmultiplegenomes.RAST.CDS.1521

5. Thioredoxin reductase (EC 1.8.1.9)
   H+ + NADPH + Oxidized thioredoxin ⇌ NADP+ + Reduced thioredoxin  (cytosol)
   Genes: Photobacterium_phosphoreum_S20_bc16__testmultiplegenomes.RAST.CDS.2741

Genes: Photobacterium_phosphoreum_S20_bc16__testmultiplegenomes.RAST.CDS.1521, Photobacterium_phosphoreum_S20_bc16__testmultiplegenomes.RAST.CDS.1512, Photobacterium_phosphoreum_S20_bc16__testmultiplegenomes.RAST.CDS.1511, Photobacterium_phosphoreum_S20_bc16__testmultiplegenomes.RAST.CDS.1523, Photobacterium_phosphoreum_S20_bc16__testmultiplegenomes.RAST.CDS.1522, Photobacterium_phosphoreum_S20_bc16__testmultiplegenomes.RAST.CDS.2831, Photobacterium_phosphoreum_S20_bc16__testmultiplegenomes.RAST.CDS.468, Photobacterium_phosphoreum_S20_bc16__testmultiplegenomes.RAST.CDS.1889, Photobacterium_phosphoreum_S20_bc16__testmultiplegenomes.RAST.CDS.2741